Pathway: Glycosphingolipid biosynthesis - globo and isoglobo series - Oryctolagus cuniculus (rabbit)
KEGG pathway ocu00603
Organism: Oryctolagus cuniculus (rabbit) (Eukaryotes > Animals > Mammals > Lagomorpha)
The steps and any description are KEGG's general ones. This genome's genes are matched to them by orthology.
Class: Metabolism > Glycan biosynthesis and metabolism

## Glycosphingolipid biosynthesis, globo-series, LacCer => Gb4Cer (module M00068, complete in this genome)
(1) Lactosylceramide => Globotriaosylceramide. UDP-D-galactose + Lactosylceramide <=> UDP + Globotriaosylceramide (R05960, EC 2.4.1.228). Catalysed by lactosylceramide 4-alpha-galactosyltransferase: A4GALT (100347783).
(2) Globotriaosylceramide => Globoside. UDP-N-acetyl-D-galactosamine + Globotriaosylceramide <=> UDP + Globoside (R05962, EC 2.4.1.79). Catalysed by galactosylgalactosylglucosylceramide beta-D-acetylgalactosaminyltransferase: B3GALNT1 (100352272).

## Further reactions
Lactosylceramide => iGb3-Cer. UDP-D-galactose + Lactosylceramide <=> UDP + iGb3-Cer (R11320, EC 2.4.1.87). Catalysed by alpha-1,3-galactosyltransferase 2: A3GALT2 (100339429).
iGb3-Cer => iGb4-Cer. UDP-N-acetyl-D-galactosamine + iGb3-Cer <=> UDP + iGb4-Cer (R11321, EC 2.4.1.79). Catalysed by galactosylgalactosylglucosylceramide beta-D-acetylgalactosaminyltransferase: B3GALNT1.
Globotriaosylceramide => Lactosylceramide. H2O + Globotriaosylceramide <=> D-Galactose + Lactosylceramide (R05961, EC 3.2.1.22). Catalysed by alpha-galactosidase: GLA (100344610), 100354674.
Globoside => Globotriaosylceramide. H2O + Globoside <=> N-Acetyl-D-galactosamine + Globotriaosylceramide (R05963, EC 3.2.1.52). Catalysed by hexosaminidase: HEXA (100008950), HEXB (100009508).
Globoside => Galactosylgloboside. UDP-D-galactose + Globoside <=> UDP + Galactosylgloboside (R05964, EC 2.4.1.-). Catalysed by beta-1,3-galactosyltransferase 5: B3GALT5 (100341325).
(Gal)4 (GalNAc)1 (Glc)1 (GlcNAc)1 (Cer)1 => (Gal)4 (GalNAc)1 (Glc)1 (GlcNAc)1 (LFuc)1 (Cer)1. GDP-L-fucose + G00103 <=> GDP + G00104 (R05904, EC 2.4.1.152). Catalysed by 4-galactosyl-N-acetylglucosaminide 3-alpha-L-fucosyltransferase: FUT9 (127482586).
Galactosylgloboside => Monosialylgalactosylgloboside. CMP-N-acetylneuraminate + Galactosylgloboside <=> CMP + Monosialylgalactosylgloboside (R05967, EC 2.4.3.2). Catalysed by beta-galactoside alpha-2,3-sialyltransferase (sialyltransferase 4A): ST3GAL1 (100339631); beta-galactoside alpha-2,3-sialyltransferase (sialyltransferase 4B): ST3GAL2 (100339474).
Monosialylgalactosylgloboside => V3(NeuAc)2-Gb5Cer. Monosialylgalactosylgloboside + CMP-N-acetylneuraminate <=> V3(NeuAc)2-Gb5Cer + CMP (R13175, EC 2.4.3.8). Catalysed by alpha-N-acetylneuraminate alpha-2,8-sialyltransferase (sialyltransferase 8A): ST8SIA1 (100351155).
Galactosylgloboside => Globo-H. GDP-L-fucose + Galactosylgloboside <=> GDP + Globo-H (R05968, EC 2.4.1.69). Catalysed by galactoside 2-L-fucosyltransferase 1/2: RFT-II (100009290), FUT1 (100009291), FUT2 (100349124).
Globo-H => Globo-A. Globo-H + UDP-N-acetyl-D-galactosamine <=> Globo-A + UDP (R13171, EC 2.4.1.40). Catalysed by histo-blood group ABO system transferase: 100337847, 100338543, 100352380, 108175433.
Globo-H => Globo-B. Globo-H + UDP-D-galactose <=> Globo-B + UDP (R13172, EC 2.4.1.37). Catalysed by histo-blood group ABO system transferase: 100337847, 100338543, 100352380, 108175433.
Forssman antigen => Globoside. H2O + Forssman antigen <=> N-Acetyl-D-galactosamine + Globoside (R05966, EC 3.2.1.49). Catalysed by alpha-N-acetylgalactosaminidase: NAGA (100350048).
Globoside => IV4-alpha-Gal-Gb4Cer. UDP-D-galactose + Globoside <=> UDP + IV4-alpha-Gal-Gb4Cer (R11376, EC 2.4.1.228). Catalysed by lactosylceramide 4-alpha-galactosyltransferase: A4GALT.
IV4-alpha-Gal-Gb4Cer => NORint. UDP-N-acetyl-D-galactosamine + IV4-alpha-Gal-Gb4Cer <=> UDP + NORint (R11379, EC 2.4.1.79). Catalysed by galactosylgalactosylglucosylceramide beta-D-acetylgalactosaminyltransferase: B3GALNT1.
NORint => NOR2 antigen. UDP-D-galactose + NORint <=> UDP + NOR2 antigen (R11377, EC 2.4.1.228). Catalysed by lactosylceramide 4-alpha-galactosyltransferase: A4GALT.

## Compounds on the reference map, across all species
Lactosylceramide; Globotriaosylceramide; Globoside; Forssman antigen; IV3GalNAcb-Gb4Cer; Galactosylgloboside; Monosialylgalactosylgloboside; Globo-H; V3(NeuAc)2-Gb5Cer; (Gal)3 (GalNAc)1 (Glc)1 (Neu5Ac)2 (Cer)1; (Gal)3 (GalNAc)1 (Glc)1 (GlcNAc)1 (Cer)1; (Gal)4 (GalNAc)1 (Glc)1 (GlcNAc)1 (Cer)1; (Gal)4 (GalNAc)1 (Glc)1 (GlcNAc)1 (LFuc)1 (Cer)1; GalGb3Cer; (Gal)4 (Glc)1 (Cer)1; (Gal)5 (Glc)1 (Cer)1; Disialosylglobopentaosylceramide; iGb4-Cer; iGb3-Cer; Globo-A; (Gal)2 (GalNAc)2 (Glc)1 (Cer)1; IV4-alpha-Gal-Gb4Cer; NORint; NOR2 antigen; Globo-B

## Modules complete in this genome
Glycosphingolipid biosynthesis, globo-series, LacCer => Gb4Cer (M00068)

## Related pathways
Sphingolipid metabolism

## References
Saito S et al. Human alpha2,3-sialyltransferase (ST3Gal II) is a stage-specific embryonic antigen-4 synthase. J Biol Chem 278:26474-9 (2003) doi:10.1074/jbc.M213223200
Zhou D et al. The beta 1,3-galactosyltransferase beta 3GalT-V is a stage-specific embryonic antigen-3 (SSEA-3) synthase. J Biol Chem 275:22631-4 (2000) doi:10.1074/jbc.C000263200
Kojima Y et al. Molecular cloning of globotriaosylceramide/CD77 synthase, aglycosyltransferase that initiates the synthesis of globo seriesglycosphingolipids. J Biol Chem 275:15152-6 (2000) doi:10.1074/jbc.M909620199
Keusch JJ et al. Cloning of Gb3 synthase, the key enzyme in globo-series glycosphingolipidsynthesis, predicts a family of alpha 1, 4-glycosyltransferases conservedin plants, insects, and mammals. J Biol Chem 275:25315-21 (2000) doi:10.1074/jbc.M002630200
Keusch JJ et al. Expression cloning of a new member of the ABO blood group glycosyltransferases, iGb3 synthase, that directs the synthesis of isoglobo-glycosphingolipids. J Biol Chem 275:25308-14 (2000) doi:10.1074/jbc.M002629200
